Pathway: Two-component system - Corynebacterium bovis
KEGG pathway cbov02020
Organism: Corynebacterium bovis (Prokaryotes > Bacteria > Actinomycetota > Corynebacterium)
Projected from a reference pathway through KEGG orthologs, so not all of it need apply to this organism.
Only part of this genome's gene assignments is listed here.
Class: Environmental Information Processing > Signal transduction

## Interactions and regulation (reference wiring, genes placed by orthology)
  Key: -> activation, -| inhibition, => induced expression, =| repressed expression, --- binding, -+- dissociation, ..> indirect effect, -/- lost interaction, ... state change.
  Orthophosphate is linked to senX3 (relation type not given)
  senX3 -> regX3 (phosphorylation)
  regX3 => phoA; pstS3; senX3
  mprB -> mprA (phosphorylation)
  mprA => htrA
  mtrB -> mtrA (phosphorylation)
  mtrA => dnaA

## Genes
  CBOVI_03040: putative acetyl-CoA acetyltransferase [K00626; EC 2.3.1.9]
  fadI (CBOVI_06310): 3-ketoacyl-CoA thiolase [K00626; EC 2.3.1.9]
  fadA (CBOVI_09635): Putative acyltransferase [K00626; EC 2.3.1.9]
  phoA (CBOVI_00575): Alkaline phosphatase H precursor [K01077; EC 3.1.3.1]
  pld (CBOVI_00410): Phospholipase D precursor [K01113; EC 3.1.3.1]
  phoD (CBOVI_04240): Alkaline phosphatase D precursor [K01113; EC 3.1.3.1]
  glnA1 (CBOVI_06880): Glutamine synthetase 1 [K01915; EC 6.3.1.2]
  glnA2 (CBOVI_06950): putative glutamine synthetase 2 [K01915; EC 6.3.1.2]
  pstS3 (CBOVI_08480): phosphate transport system substrate-binding protein [K02040]
  ctaA (CBOVI_05515): Heme A synthase [K02259; EC 1.17.99.9]
  CBOVI_01265: Putative conjugal transfer protein [K02283; EC 7.4.2.8]
  dnaA (CBOVI_00005): chromosomal replication initiator protein [K02313]
  mprB (CBOVI_03100): Signal transduction histidine-protein kinase/phosphatase MprB [K07653; EC 2.7.13.3]
  mtrB (CBOVI_02780): Sensor histidine kinase MtrB [K07654; EC 2.7.13.3]
  mprA (CBOVI_03095): two-component system, OmpR family, response regulator MprA [K07669]
  mtrA (CBOVI_02775): two-component system, OmpR family, response regulator MtrA [K07670]
  senX3 (CBOVI_01480): Signal-transduction histidine kinase senX3 [K07768; EC 2.7.13.3]
  regX3 (CBOVI_01485): two-component system, OmpR family, response regulator RegX3 [K07776]
  htrA (CBOVI_03105): putative serine protease PepD [K08372; EC 3.4.21.-]
  lolD (CBOVI_04600): hemin transport system ATP-binding protein [K09814; EC 7.6.2.-]
  crp (CBOVI_01215): CRP/FNR family transcriptional regulator, cyclic AMP receptor protein [K10914]
  dctA (CBOVI_08560): aerobic C4-dicarboxylate transport protein [K11103]
  mntB (CBOVI_03355): manganese transport system permease protein [K11602]
  fhuC2 (CBOVI_03360): Iron(3+)-hydroxamate import ATP-binding protein FhuC [K11603; EC 7.2.2.5]
  ptpA (CBOVI_06990): putative low molecular weight protein-tyrosine-phosphatase [K25307; EC 3.1.3.48]
